Pathway: Retinol metabolism - Poecilia formosa (Amazon molly)
KEGG pathway pfor00830
Organism: Poecilia formosa (Amazon molly) (Eukaryotes > Animals > Fishes > other Teleostei)
Derived from the reference map by orthology, which does not show that the pathway is active here.
Class: Metabolism > Metabolism of cofactors and vitamins

[Reactions]
* beta-Carotene => Retinal. beta-Carotene + Oxygen <=> 2 Retinal (R00032, EC 1.13.11.63). Catalysed by beta-carotene 15,15'-dioxygenase: bco1l (103155608).
* Retinal => Retinoate. Retinal + NAD+ + H2O <=> Retinoate + NADH + H+ (R02123, EC 1.2.1.36). Catalysed by retinal dehydrogenase: aldh1a3 (103149193), aldh1a2 (103153816).
* Retinoate => all-trans-Retinoyl-beta-glucuronide. Retinoate + UDP-glucuronate <=> all-trans-Retinoyl-beta-glucuronide + UDP (R02902, EC 2.4.1.17). Catalysed by glucuronosyltransferase: 103130350, 103138359, 103140176, 103140189, 103141980, 103141982, 103142058, 103147330, ugt1a1 (103150643), 103156670, 103156683, 107833985, 107836847.
* Retinoate => all-trans-18-Hydroxyretinoic acid. Retinoate + [Reduced NADPH---hemoprotein reductase] + Oxygen <=> all-trans-18-Hydroxyretinoic acid + [Oxidized NADPH---hemoprotein reductase] + H2O (R08390, EC 1.14.14.1, 1.14.14.-). Catalysed by cytochrome P450 family 3 subfamily A: 103137413, 103154817, 103154825; cytochrome P450 family 26 subfamily A: cyp26a1 (103142390); cytochrome P450 family 26 subfamily B: cyp26b1 (103156770); cytochrome P450 family 26 subfamily C: cyp26c1 (103149012).
* Retinoate => all-trans-5,6-Epoxyretinoic acid. Retinoate + NADPH + H+ + Oxygen <=> all-trans-5,6-Epoxyretinoic acid + NADP+ + H2O (R08391, EC 1.14.14.1). Catalysed by cytochrome P450 family 3 subfamily A: 103137413, 103154817, 103154825.
* Retinoate => all-trans-4-Hydroxyretinoic acid. Retinoate + [Reduced NADPH---hemoprotein reductase] + Oxygen <=> all-trans-4-Hydroxyretinoic acid + [Oxidized NADPH---hemoprotein reductase] + H2O (R08392, EC 1.14.14.1, 1.14.14.-). Catalysed by cytochrome P450 family 3 subfamily A: 103137413, 103154817, 103154825; cytochrome P450 family 26 subfamily A: cyp26a1; cytochrome P450 family 26 subfamily B: cyp26b1; cytochrome P450 family 26 subfamily C: cyp26c1.
* Retinal => Retinoate. Retinal + Oxygen + H2O <=> Retinoate + Hydrogen peroxide (R02125, EC 1.2.3.1). Catalysed by aldehyde oxidase: aox6 (103149483).
* 11-cis-Retinal <=> 11-cis-Retinol. 11-cis-Retinol + NAD+ <=> 11-cis-Retinal + NADH + H+ (R03048, EC 1.1.1.315, 1.1.1.-). Catalysed by 11-cis-retinol dehydrogenase / 3alpha-hydroxysteroid dehydrogenase: rdh5 (103150135); retinol dehydrogenase 10: rdh10a (103139783), rdh20 (103150688).
* 11-cis-Retinol => 11-cis-Retinyl palmitate. Palmitoyl-CoA + 11-cis-Retinol <=> CoA + 11-cis-Retinyl palmitate (R08381, EC 2.3.1.76). Catalysed by diacylglycerol O-acyltransferase 1: dgat1b (103140880), dgat1a (103146836).
* 11-cis-Retinol => 11-cis-Retinyl palmitate. Palmitoylphosphatidylcholine + 11-cis-Retinol <=> 11-cis-Retinyl palmitate + 2-Acyl-sn-glycero-3-phosphocholine (R08389, EC 2.3.1.135). Catalysed by phosphatidylcholine-retinol O-acyltransferase: 103149051, lratb.2 (103149052), 103156491.
* 11-cis-Retinal <=> 11-cis-Retinol. 11-cis-Retinol + NADP+ <=> 11-cis-Retinal + NADPH + H+ (R08380, EC 1.1.1.-). Catalysed by retinol dehydrogenase 10: rdh10a, rdh20.
* 9-cis-Retinol <=> 9-cis-Retinal. 9-cis-Retinol + NAD+ <=> 9-cis-Retinal + NADH + H+ (R08382, EC 1.1.1.315). Catalysed by 11-cis-retinol dehydrogenase / 3alpha-hydroxysteroid dehydrogenase: rdh5.
* 9-cis-Retinal => 9-cis-Retinoic acid. 9-cis-Retinal + Oxygen + H2O <=> 9-cis-Retinoic acid + Hydrogen peroxide (R08384, EC 1.2.3.1). Catalysed by aldehyde oxidase: aox6.
* 9-cis-Retinal => 9-cis-Retinoic acid. 9-cis-Retinal + NAD+ + H2O <=> 9-cis-Retinoic acid + NADH + H+ (R08385, EC 1.2.1.36). Catalysed by retinal dehydrogenase: aldh1a3, aldh1a2.
* 9-cis-Retinol <=> 9-cis-Retinal. 9-cis-Retinol + NADP+ <=> 9-cis-Retinal + NADPH + H+ (R08383, EC 1.1.1.-). Catalysed by dehydrogenase/reductase SDR family member 4: dhrs4 (103145982); retinol dehydrogenase 12: crdhl (103131179), 103135255, 103135256, rdh12l (103140567), rdh12 (103144764), 103147847, 103149874.
* Retinol <=> Retinal. Retinol + NAD+ <=> Retinal + NADH + H+ (R02124, EC 1.1.1.1, 1.1.1.105). Catalysed by S-(hydroxymethyl)glutathione dehydrogenase / alcohol dehydrogenase: 103132123, 103132124, 103132667, 103137351, 103137353; all-trans-retinol dehydrogenase (NAD+): sdr16c5 (103130805); dehydrogenase/reductase SDR family member 7C: dhrs7cb (103144395), dhrs7ca (103153052).
* Retinol => Retinyl ester. Acyl-CoA + Retinol <=> CoA + Retinyl ester (R02366, EC 2.3.1.76). Catalysed by diacylglycerol O-acyltransferase 1: dgat1b, dgat1a.
* Retinyl ester => Retinol. Retinyl palmitate + H2O <=> Retinol + Hexadecanoic acid (R02368, EC 3.1.1.-). Catalysed by patatin-like phospholipase domain-containing protein 4: pnpla4 (103130064).
* Retinol <=> Retinyl palmitate. Palmitoyl-CoA + Retinol <=> CoA + Retinyl palmitate (R02367, EC 2.3.1.76). Catalysed by diacylglycerol O-acyltransferase 1: dgat1b, dgat1a.
* Retinol => all-trans-13,14-Dihydroretinol. all-trans-13,14-Dihydroretinol + Acceptor <=> Retinol + Reduced acceptor (R07163, EC 1.3.99.23). Catalysed by all-trans-retinol 13,14-reductase: retsat (103131190), 103151445, 103154349.
* Retinol <=> Retinal. Retinol + NADP+ <=> Retinal + NADPH + H+ (R08379, EC 1.1.1.300, 1.1.1.-). Catalysed by short-chain dehydrogenase/reductase 3: dhrs3b (103134657); dehydrogenase/reductase SDR family member 4: dhrs4; retinol dehydrogenase 10: rdh10a, rdh20; retinol dehydrogenase 12: crdhl, 103135255, 103135256, rdh12l, rdh12, 103147847, 103149874; retinol dehydrogenase 13: rdh13 (103156077).
* Retinol => Retinyl ester. Phosphatidylcholine + Retinol <=> 2-Acyl-sn-glycero-3-phosphocholine + Retinyl ester (R08387, EC 2.3.1.135). Catalysed by phosphatidylcholine-retinol O-acyltransferase: 103149051, lratb.2, 103156491.
* Retinyl ester => 11-cis-Retinol. Retinyl ester + H2O <=> 11-cis-Retinol + Fatty acid (R08388, EC 3.1.1.64). Catalysed by retinoid isomerohydrolase / lutein isomerase: 103131468, rpe65a (103135788).
* Retinol => all-trans-3,4-Didehydroretinol. Retinol + 2 Reduced adrenal ferredoxin + 2 H+ + Oxygen <=> all-trans-3,4-Didehydroretinol + 2 Oxidized adrenal ferredoxin + 2 H2O (R11952, EC 1.14.19.53). Catalysed by all-trans-retinol 3,4-desaturase: cyp27c1 (103143523).
